Propanoate degradation in Nonomuraea jiangxiensis

Class: Organic acid metabolism. Proteins placed by automatic annotation (unreviewed entries).

Member: aconitate hydratase (EC 4.2.1.3). Genes: SAMN05421869_102169 (A0A1G8C0T9)
  citrate = D-threo-isocitrate [RHEA:10336]
Member: 3-isopropylmalate dehydratase (EC 4.2.1.33). Genes: leuC (SAMN05421869_11487, A0A1G8ZI58)
  (2R,3S)-3-isopropylmalate = (2S)-2-isopropylmalate [RHEA:32287]
